Glycolate biosynthesis in Paenirhodobacter enshiensis

Class: Organic acid metabolism. Proteins placed by automatic annotation (unreviewed entries).

Sub-pathway: glycolate from 2-phosphoglycolate
Step 1 of 1: phosphoglycolate phosphatase (EC 3.1.3.18). Genes: CG50_00260 (A0A086XYW7)
  2-phosphoglycolate + H2O = glycolate + phosphate [RHEA:14369]
